Organism: Corynebacterium yudongzhengii. Proteins placed by automatic annotation (unreviewed entries).

Sub-pathway: L-homocysteine from S-adenosyl-L-homocysteine
Step 1 of 1: adenosylhomocysteinase (EC 3.13.2.1). Genes: ahcY (DF222_05780, A0A2U1T7G7)
  S-adenosyl-L-homocysteine + H2O = L-homocysteine + adenosine [RHEA:21708]

Pathway: L-homocysteine biosynthesis (amino-acid biosynthesis) in Corynebacterium yudongzhengii.
